Phytoene biosynthesis in Umbelopsis isabellina

Class: Carotenoid biosynthesis. Proteins placed by automatic annotation (unreviewed entries).

Sub-pathway: all-trans-phytoene from geranylgeranyl diphosphate
Step 1 of 1: 15-cis-phytoene synthase (EC 2.5.1.32); lycopene beta-cyclase (EC 5.5.1.19). Genes: INT43_006498 (A0A8H7PZV0)
  2 (2E,6E,10E)-geranylgeranyl diphosphate = 15-cis-phytoene + 2 diphosphate [RHEA:34475]
  gamma-carotene = all-trans-beta-carotene [RHEA:32239]
  all-trans-lycopene = gamma-carotene [RHEA:32219]
